Glycogen biosynthesis in Flaviaesturariibacter aridisoli

Class: Glycan biosynthesis. Proteins placed by automatic annotation (unreviewed entries).

Member: starch synthase (EC 2.4.1.21). Genes: glgA (E0486_04470, A0A4R4E5C6)
  [(1->4)-alpha-D-glucosyl](n) + ADP-alpha-D-glucose = [(1->4)-alpha-D-glucosyl](n+1) + ADP + H(+) [RHEA:18189]
Other members. Genes: glgB (E0486_04500, A0A4R4E393)
